# ABC transporters - Lentilactobacillus laojiaonis
KEGG pathway llao02010
Organism: Lentilactobacillus laojiaonis (Prokaryotes > Bacteria > Bacilli > Lentilactobacillus)
Derived from the reference map by orthology, which does not show that the pathway is active here.
Only part of this genome's gene assignments is listed here.
Class: Environmental Information Processing > Membrane transport

Interactions and regulation (reference wiring, genes placed by orthology)
  Teichoic acid is linked to LHL71_04395 [tagH] (relation type not given).
  L-Aspartate/L-Glutamate/L-Glutamine is linked to the complex of LHL71_00890 [peb1B] + LHL71_00880 [peb1C] (relation type not given).
  Spermidine/Putrescine is linked to the complex of LHL71_00680 [potA] + LHL71_00675 [potB] (relation type not given).
  L-Cystine is linked to the complex of LHL71_00200 [tcyC] + LHL71_00190 [tcyA] (relation type not given).
  Betaine/Choline/L-Proline is linked to LHL71_02990 [opuA] (relation type not given).
  D-Methionine is linked to LHL71_00745 [metN] (relation type not given).
  Biotin is linked to the complex of LHL71_00715 [ecfT] + LHL71_01270 [ecfA2] (relation type not given).

Genes
  LHL71_00745: methionine ABC transporter ATP-binding protein [K02071]
  LHL71_00190: transporter substrate-binding domain-containing protein [K02424]
  LHL71_02990: ABC transporter ATP-binding protein [K05847; EC 7.6.2.9]
  rbsD (LHL71_01915): D-ribose pyranase [K06726; EC 5.4.99.62]
  LHL71_04395: ABC transporter ATP-binding protein [K09693; EC 7.5.2.4]
  LHL71_00200: amino acid ABC transporter ATP-binding protein [K10010; EC 7.4.2.1]
  LHL71_00890: amino acid ABC transporter permease [K10040]
  LHL71_00880: amino acid ABC transporter ATP-binding protein [K10041; EC 7.4.2.1]
  LHL71_00675: ABC transporter permease [K11071]
  LHL71_00680: ABC transporter ATP-binding protein [K11072; EC 7.6.2.11]
  LHL71_00715: energy-coupling factor transporter transmembrane protein EcfT [K16785]
  LHL71_01270: energy-coupling factor transporter ATPase [K16787; EC 7.-.-.-]
  LHL71_01335: ABC transporter ATP-binding protein/permease [K18104; EC 7.6.2.2]
  LHL71_04270: ABC transporter ATP-binding protein/permease [K18888]
